A KEGG organism pathway
Organism: Halobaculum rubrum (Prokaryotes > Archaea > Methanobacteriota > Halobaculum)
Genes are placed on KEGG's reference pathway by orthology. The organism may not use every step.

[Reactions]
  Phenylacetyl-CoA => 2-(1,2-Epoxy-1,2-dihydrophenyl)acetyl-CoA. Phenylacetyl-CoA + Oxygen + NADPH + H+ <=> 2-(1,2-Epoxy-1,2-dihydrophenyl)acetyl-CoA + H2O + NADP+ (R09838, EC 1.14.13.149). Catalysed by ring-1,2-phenylacetyl-CoA epoxidase subunit PaaA: paaA (K6T25_04065); ring-1,2-phenylacetyl-CoA epoxidase subunit PaaB: K6T25_04060; ring-1,2-phenylacetyl-CoA epoxidase subunit PaaC: paaC (K6T25_04055).
  (3S)-3-Hydroxyadipyl-CoA => 3-Oxoadipyl-CoA. (3S)-3-Hydroxyadipyl-CoA + NAD+ <=> 3-Oxoadipyl-CoA + NADH + H+ (R06941, EC 1.1.1.157). Catalysed by 3-hydroxybutyryl-CoA dehydrogenase: K6T25_11155, K6T25_11900.
  Phenylpyruvate <=> L-Phenylalanine. L-Phenylalanine + 2-Oxoglutarate <=> Phenylpyruvate + L-Glutamate (R00694, EC 2.6.1.1, 2.6.1.9). Catalysed by aspartate aminotransferase: K6T25_05115, K6T25_09875, K6T25_11465, K6T25_05685; histidinol-phosphate aminotransferase: hisC (K6T25_12345).
  2-Phenylacetamide => Phenylacetic acid. 2-Phenylacetamide + H2O <=> Phenylacetic acid + Ammonia (R02540, EC 3.5.1.4). Catalysed by amidase: K6T25_12685, K6T25_13220.
  L-Phenylalanine => 2-Phenylacetamide. L-Phenylalanine + Oxygen <=> 2-Phenylacetamide + CO2 (R00698, EC 1.11.1.21). Catalysed by catalase-peroxidase: katG (K6T25_13070).

The pathway described above: Phenylalanine metabolism - Halobaculum rubrum
KEGG pathway hrm00360
Class: Metabolism > Amino acid metabolism
